Thiamine metabolism - Sulfobacillus acidophilus TPY
KEGG pathway say00730
Organism: Sulfobacillus acidophilus TPY (Prokaryotes > Bacteria > Clostridia > Sulfobacillus)
The steps and any description are KEGG's general ones. This genome's genes are matched to them by orthology.
Class: Metabolism > Metabolism of cofactors and vitamins

Thiamine biosynthesis, prokaryotes, AIR (+ DXP/glycine) => TMP/TPP (module M00895, partly present):
1. Sulfur-carrier protein => Adenylyl-[sulfur-carrier protein]. Reaction R07459. No gene is listed for this step.
2. Adenylyl-[sulfur-carrier protein] => Thiocarboxy-[sulfur-carrier protein]. Reaction R07461. No gene is listed for this step.
3. New starting compound: Glycine => Iminoglycine. Glycine + Oxygen <=> Iminoglycine + Hydrogen peroxide (R07463, EC 1.4.3.19). Catalysed by glycine oxidase: thiO (TPY_3614).
4. 1-Deoxy-D-xylulose 5-phosphate + Iminoglycine + Thiocarboxy-[sulfur-carrier protein] => 2-[(2R,5Z)-2-Carboxy-4-methylthiazol-5(2H)-ylidene]ethyl phosphate. 1-Deoxy-D-xylulose 5-phosphate + Iminoglycine + Thiocarboxy-[sulfur-carrier protein] <=> 2-[(2R,5Z)-2-Carboxy-4-methylthiazol-5(2H)-ylidene]ethyl phosphate + Sulfur-carrier protein + 2 H2O (R10247, EC 2.8.1.10). Catalysed by thiazole synthase: thiG (TPY_3616).
5. 2-[(2R,5Z)-2-Carboxy-4-methylthiazol-5(2H)-ylidene]ethyl phosphate <=> 2-(2-Carboxy-4-methylthiazol-5-yl)ethyl phosphate (R09977, EC 5.3.99.10). Catalysed by thiazole tautomerase (transcriptional regulator TenI): TPY_3618.
6. New starting compound: Aminoimidazole ribotide => 4-Amino-2-methyl-5-(phosphooxymethyl)pyrimidine. Aminoimidazole ribotide + S-Adenosyl-L-methionine <=> 4-Amino-2-methyl-5-(phosphooxymethyl)pyrimidine + 5'-Deoxyadenosine + L-Methionine + Formate + CO (R03472, EC 4.1.99.17). Catalysed by phosphomethylpyrimidine synthase: thiC (TPY_3619).
7. 4-Amino-2-methyl-5-(phosphooxymethyl)pyrimidine => 4-Amino-5-hydroxymethyl-2-methylpyrimidine diphosphate. ATP + 4-Amino-2-methyl-5-(phosphooxymethyl)pyrimidine <=> ADP + 4-Amino-5-hydroxymethyl-2-methylpyrimidine diphosphate (R04509, EC 2.7.4.7). Catalysed by hydroxymethylpyrimidine/phosphomethylpyrimidine kinase: thiD (TPY_3622).
8. 4-Amino-5-hydroxymethyl-2-methylpyrimidine diphosphate + 2-(2-Carboxy-4-methylthiazol-5-yl)ethyl phosphate => Thiamin monophosphate. 4-Amino-5-hydroxymethyl-2-methylpyrimidine diphosphate + 2-(2-Carboxy-4-methylthiazol-5-yl)ethyl phosphate <=> Thiamin monophosphate + Diphosphate + CO2 (R10712, EC 2.5.1.3). Catalysed by thiamine-phosphate pyrophosphorylase: thiE (TPY_3621).
9. Thiamin monophosphate => Thiamin diphosphate. ATP + Thiamin monophosphate <=> ADP + Thiamin diphosphate (R00617, EC 2.7.4.16). Catalysed by thiamine-monophosphate kinase: thiL (TPY_0947).

Thiamine salvage pathway, HMP/HET => TMP (module M00899, partly present):
1. 5-(2-Hydroxyethyl)-4-methylthiazole => 4-Methyl-5-(2-phosphooxyethyl)thiazole. Reaction R04448. No gene is listed for this step.
2. New starting compound: 4-Amino-5-hydroxymethyl-2-methylpyrimidine => 4-Amino-2-methyl-5-(phosphooxymethyl)pyrimidine. ATP + 4-Amino-5-hydroxymethyl-2-methylpyrimidine <=> ADP + 4-Amino-2-methyl-5-(phosphooxymethyl)pyrimidine (R03471, EC 2.7.1.49). Catalysed by hydroxymethylpyrimidine/phosphomethylpyrimidine kinase: thiD.
3. 4-Amino-2-methyl-5-(phosphooxymethyl)pyrimidine => 4-Amino-5-hydroxymethyl-2-methylpyrimidine diphosphate. Reaction R04509 (thiD), as in step 7 of module M00895.
4. 4-Amino-5-hydroxymethyl-2-methylpyrimidine diphosphate + 4-Methyl-5-(2-phosphooxyethyl)thiazole => Thiamin monophosphate. 4-Amino-5-hydroxymethyl-2-methylpyrimidine diphosphate + 4-Methyl-5-(2-phosphooxyethyl)thiazole <=> Diphosphate + Thiamin monophosphate (R03223, EC 2.5.1.3). Catalysed by thiamine-phosphate pyrophosphorylase: thiE.

Further reactions:
  Thiamin monophosphate => Thiamine. Thiamin monophosphate + H2O <=> Thiamine + Orthophosphate (R02135, EC 3.1.3.100). Catalysed by ribosome biogenesis GTPase / thiamine phosphate phosphatase: rsgA (TPY_1142).
  Thiamin diphosphate => Thiamin monophosphate. Thiamin diphosphate + H2O <=> Thiamin monophosphate + Orthophosphate (R00615, EC 3.6.1.-). Catalysed by ribosome biogenesis GTPase / thiamine phosphate phosphatase: rsgA.
  Thiamin diphosphate => Thiamin triphosphate. Thiamin diphosphate + ADP <=> Thiamin triphosphate + AMP (R11319, EC 2.7.4.3). Catalysed by adenylate kinase: adk (TPY_0344).
  Thiamine => 4-Amino-5-hydroxymethyl-2-methylpyrimidine + 5-(2-Hydroxyethyl)-4-methylthiazole. Thiamine + H2O <=> 4-Amino-5-hydroxymethyl-2-methylpyrimidine + 5-(2-Hydroxyethyl)-4-methylthiazole + H+ (R02133, EC 3.5.99.2). Catalysed by thiaminase (transcriptional activator TenA): tenA (TPY_3620).
  4-Amino-5-aminomethyl-2-methylpyrimidine => 4-Amino-5-hydroxymethyl-2-methylpyrimidine. 4-Amino-5-aminomethyl-2-methylpyrimidine + H2O <=> 4-Amino-5-hydroxymethyl-2-methylpyrimidine + Ammonia (R09993, EC 3.5.99.2). Catalysed by thiaminase (transcriptional activator TenA): tenA.
  D-Glyceraldehyde 3-phosphate + Pyruvate => 1-Deoxy-D-xylulose 5-phosphate. Pyruvate + D-Glyceraldehyde 3-phosphate <=> 1-Deoxy-D-xylulose 5-phosphate + CO2 (R05636, EC 2.2.1.7). Catalysed by 1-deoxy-D-xylulose-5-phosphate synthase: dxs (TPY_3289).
